Pyruvate fermentation in Samsonia erythrinae

Class: Fermentation. Proteins placed by automatic annotation (unreviewed entries).

Sub-pathway: formate from pyruvate
Step 1 of 1: formate C-acetyltransferase (EC 2.3.1.54). Genes: EDC54_101723 (A0A4R3VQ26)
  formate + acetyl-CoA = pyruvate + CoA [RHEA:11844]
